Pathway: Hippo signaling pathway - multiple species - Delphinapterus leucas (beluga whale)
KEGG pathway dle04392
Organism: Delphinapterus leucas (beluga whale) (Eukaryotes > Animals > Mammals > Artiodactyla)
Projected from a reference pathway through KEGG orthologs, so not all of it need apply to this organism.
Class: Environmental Information Processing > Signal transduction

Interactions and regulation (reference wiring, genes placed by orthology)
* DCHS1/DCHS2 indirectly activates the complex of WWC1 + NF2 + FRMD1/FRMD6.
* RASSF1 activates STK3.
* STK3 activates LATS1/LATS2 and MOB1A/MOB1B by phosphorylation.
* LATS1/LATS2 inhibits YAP1/WWTR1 by phosphorylation.
* RASSF6 inhibits STK3.
* FAT4 indirectly activates the complex of WWC1 + NF2 + FRMD1/FRMD6.
* CSNK1E indirectly activates the complex of WWC1 + NF2 + FRMD1/FRMD6.
* WWC1 indirectly activates the complex of SAV1 + STK3.
* RASSF2/RASSF4 inhibits STK3.
* LATS1/LATS2 inhibits YAP1 by phosphorylation.
* AJUBA/LIMD1/WTIP inhibits SAV1 and LATS1/LATS2.
* YAP1/WWTR1 binds TEAD1 group (TEAD1, TEAD4, TEAD3, TEAD2, 111171161 [TEAD], 115802868 [TEAD]).
* DCHS1/DCHS2 indirectly activates the complex of WWC1 + NF2.
* FAT4 indirectly activates the complex of WWC1 + NF2.
* CSNK1E indirectly activates the complex of WWC1 + NF2.
* WWC1 indirectly activates the complex of SAV1 + STK3.
* YAP1 binds TEAD1 group.
* LATS1/LATS2 inhibits YAP1.
* PAK1 indirectly activates TEAD1 group.

Genes
* PAK1 (111184900): serine/threonine-protein kinase PAK 1 [K04409; EC 2.7.11.1]
* STK3 (111180390): serine/threonine-protein kinase 3 [K04412]
* MOB1A (111169101): MOB kinase activator 1 [K06685]
* MOB1B (111187581): MOB kinase activator 1 [K06685]
* LATS1 (111166853): serine/threonine-protein kinase LATS1 [K08791; EC 2.7.11.1]
* LATS2 (111175151): serine/threonine-protein kinase LATS2 [K08791; EC 2.7.11.1]
* CSNK1E (111186244): casein kinase I isoform X1 [K08960; EC 2.7.11.1]
* TEAD1 (111165282): transcriptional enhancer factor TEF-1 isoform X1 [K09448]
* 111171161: transcriptional enhancer factor TEF-4 [K09448]
* TEAD4 (111176550): transcriptional enhancer factor TEF-3 [K09448]
* TEAD3 (111178723): transcriptional enhancer factor TEF-5 [K09448]
* TEAD2 (111180628): transcriptional enhancer factor TEF-4 [K09448]
* 115802868: uncharacterized protein LOC115802868 [K09448]
* RASSF1 (111174359): ras association domain-containing protein 1 isoform X1 [K09850]
* RASSF2 (111165609): Ras association domain-containing protein 2/4 [K09851]
* RASSF4 (111172564): Ras association domain-containing protein 2/4 [K09851]
* RASSF6 (111187575): Ras association domain-containing protein 6 [K09854]
* DCHS1 (111169161): protocadherin-16/23 [K16507]
* DCHS2 (111187715): protocadherin-16/23 [K16507]
* FAT4 (111186067): protocadherin Fat 4 [K16669]
* AJUBA (111164207): LIM domain-containing protein ajuba isoform X1 [K16682]
* LIMD1 (111174488): LIM domain-containing protein 1 [K16682]
* WTIP (111180915): Wilms tumor protein 1-interacting protein isoform X1 [K16682]
* NF2 (111162678): merlin isoform X1 [K16684]
* WWC1 (111185498): protein KIBRA [K16685]
* SAV1 (111173172): scaffold protein salvador [K16686]
* YAP1 (111168364): transcriptional coactivator YAP1 [K16687]
* WWTR1 (111179298): WW domain-containing transcription regulator protein 1 [K16820]
* FRMD1 (111167855): FERM domain-containing protein 1 [K16821]
* FRMD6 (111173163): FERM domain-containing protein 6 [K16822]
